AGORA2 Fusobacterium necrophorum subsp funduliforme Fnf 1007: Starch and sucrose metabolism
Organism: Fusobacterium necrophorum subsp funduliforme Fnf 1007
9 reactions and 8 genes.

reaction | equation | compartment | EC | gene rule | PMID
2-Deoxy-D-glucose 6-phosphate phosphohydrolase | 2-Deoxy-D-glucose 6-phosphate + H2O <=> 2-deoxy-D-glucose + H+ + phosphate | cytosol | 3.1.3.68 | WP_005960545.1 | -
Amylomaltase (maltotriose) | Maltose + maltotriose => D-glucose + Maltotetraose | cytosol | 2.4.1.25 | HMPREF1127_RS02565 | -
Sucrose:sucrose 1F-beta-D-fructosyltransferase | 2 Sucrose <=> 1F-beta-D-Fructosylsucrose + D-glucose | cytosol | - | HMPREF1127_RS05180 or WP_005961458.1 | -
Amylomaltase (maltotetraose) | Maltose + Maltotetraose => D-glucose + maltopentaose | cytosol | 2.4.1.25 | HMPREF1127_RS02565 | -
Amylomaltase (maltopentaose) | Maltose + maltopentaose => D-glucose + Maltohexaose | cytosol | 2.4.1.25 | HMPREF1127_RS02565 | -
Amylomaltase (maltohexaose) | Maltose + Maltohexaose => D-glucose + maltoheptaose | cytosol | 2.4.1.25 | HMPREF1127_RS02565 | -
glycogen synthase (ADPGlc) | ADP alpha-D-glucoside(2-) => ADP + Glycogen + H+ | cytosol | 2.4.1.21 | HMPREF1127_RS02425 | -
glycogen phosphorylase | Glycogen + phosphate => D-Glucose 1-phosphate | cytosol | - | HMPREF1127_RS02405 | -
3 phospho D glyceroyl phosphate alpha D glucose 1 phosphate 6 phosphotransferase | 3-Phospho-D-glyceroyl phosphate + D-Glucose 1-phosphate <=> 3-Phospho-D-glycerate + Alpha-D-Glucose 1,6-bisphosphate | cytosol | - | WP_005956417.1 or HMPREF1127_RS08290 | -

Genes: WP_005960545.1, HMPREF1127_RS02565, WP_005956417.1, HMPREF1127_RS08290, HMPREF1127_RS02405, HMPREF1127_RS02425, HMPREF1127_RS05180, WP_005961458.1